adenosine deoxyribonucleotides de novo biosynthesis II in Fucus serratus
Subsystem of 16bestgem Fucus serratus MALE, a genome-scale metabolic model of Fucus serratus. It holds 3 reactions and 23 genes.

reaction | equation | compartment | EC | gene rule | PMID
ADPREDUCT-RXN: ADP reductase | ADP + a reduced thioredoxin → dADP + an oxidized thioredoxin + H2O | cytosol | - | (F_serratus_M_contig680_17853_1) or (F_serratus_M_contig163_4187_1) or (F_serratus_M_contig876_20121_1) or (F_serratus_M_contig695_18063_1) or (F_serratus_M_contig825_19652_1) or (F_serratus_M_contig785_19109_1) or (F_serratus_M_contig695_18064_1) or (F_serratus_M_contig1088_812_1 and F_serratus_M_contig217_6747_1) or (F_serratus_M_contig680_17853_1 and F_serratus_M_contig163_4187_1) or (F_serratus_M_contig680_17853_1 and F_serratus_M_contig695_18063_1 and F_serratus_M_contig163_4187_1 and F_serratus_M_contig695_18064_1) or (F_serratus_M_contig4_12400_1) or (F_serratus_M_contig8328_19719_1) | -
DADPKIN-RXN: ATP:nucleoside-diphosphate phosphatransferase | ATP + dADP → ADP + dATP | cytosol | - | (F_serratus_M_contig309_9984_1) or (F_serratus_M_contig8328_19719_1) or (F_serratus_M_contig58_16257_1) or (F_serratus_M_contig106_589_1) or (F_serratus_M_contig2298_7177_1) or (F_serratus_M_contig695_18063_1) or (F_serratus_M_contig163_4187_1) or (F_serratus_M_contig3060_9914_1) or (F_serratus_M_contig695_18064_1) or (F_serratus_M_contig680_17853_1) or (F_serratus_M_contig165_4283_1) or (F_serratus_M_contig1074_711_1) or (F_serratus_M_contig111_1048_1) or (F_serratus_M_contig1237_1792_1) or (F_serratus_M_contig1444_3162_1) or (F_serratus_M_contig680_17853_1 and F_serratus_M_contig695_18063_1 and F_serratus_M_contig163_4187_1 and F_serratus_M_contig695_18064_1) or (F_serratus_M_contig58_16257_1 and F_serratus_M_contig165_4283_1) or (F_serratus_M_contig1074_711_1 and F_serratus_M_contig1237_1792_1) or (F_serratus_M_contig680_17853_1 and F_serratus_M_contig163_4187_1) or (F_serratus_M_contig219_6785_1) or (F_serratus_M_contig1256_1911_1) | -
RXN0-747 | ADP + a reduced NrdH glutaredoxin-like protein → dADP + an oxidized NrdH glutaredoxin-like protein + H2O | cytosol | - | (F_serratus_M_contig695_18063_1) or (F_serratus_M_contig876_20121_1) or (F_serratus_M_contig695_18064_1) or (F_serratus_M_contig785_19109_1) or (F_serratus_M_contig680_17853_1 and F_serratus_M_contig163_4187_1) | -